Pathway: Purine metabolism - Rhodopirellula sp. P2
KEGG pathway rhoi00230
Organism: Rhodopirellula sp. P2 (Prokaryotes > Bacteria > Planctomycetota > Rhodopirellula)
Projected from a reference pathway through KEGG orthologs, so not all of it need apply to this organism.
Only part of this genome's gene assignments is listed here.
Class: Metabolism > Nucleotide metabolism

De novo purine biosynthesis, PRPP + glutamine => IMP (module M00048, complete in this genome):
(1) 5-Phospho-alpha-D-ribose 1-diphosphate + L-Glutamine => 5-Phosphoribosylamine. 5-Phosphoribosylamine + Diphosphate + L-Glutamate <=> L-Glutamine + 5-Phospho-alpha-D-ribose 1-diphosphate + H2O (R01072, EC 2.4.2.14). Catalysed by amidophosphoribosyltransferase: PSR62_13815.
(2) 5-Phosphoribosylamine => 5'-Phosphoribosylglycinamide. ATP + 5-Phosphoribosylamine + Glycine <=> ADP + Orthophosphate + 5'-Phosphoribosylglycinamide (R04144, EC 6.3.4.13). Catalysed by phosphoribosylamine---glycine ligase: purD (PSR62_10340).
(3) 5'-Phosphoribosylglycinamide => 5'-Phosphoribosyl-N-formylglycinamide. 10-Formyltetrahydrofolate + 5'-Phosphoribosylglycinamide <=> Tetrahydrofolate + 5'-Phosphoribosyl-N-formylglycinamide (R04325, EC 2.1.2.2). Catalysed by phosphoribosylglycinamide formyltransferase 1: PSR62_09070.
(4) 5'-Phosphoribosyl-N-formylglycinamide => 2-(Formamido)-N1-(5'-phosphoribosyl)acetamidine. ATP + 5'-Phosphoribosyl-N-formylglycinamide + L-Glutamine + H2O <=> ADP + Orthophosphate + 2-(Formamido)-N1-(5'-phosphoribosyl)acetamidine + L-Glutamate (R04463, EC 6.3.5.3). Catalysed by phosphoribosylformylglycinamidine synthase subunit PurQ / glutaminase: PSR62_06475; phosphoribosylformylglycinamidine synthase subunit PurSL: purL (PSR62_13220).
(5) 2-(Formamido)-N1-(5'-phosphoribosyl)acetamidine => Aminoimidazole ribotide. ATP + 2-(Formamido)-N1-(5'-phosphoribosyl)acetamidine <=> ADP + Orthophosphate + Aminoimidazole ribotide (R04208, EC 6.3.3.1). Catalysed by phosphoribosylformylglycinamidine cyclo-ligase: purM (PSR62_23610).
(6) Aminoimidazole ribotide => 5-Carboxyamino-1-(5-phospho-D-ribosyl)imidazole. ATP + Aminoimidazole ribotide + HCO3- <=> ADP + Orthophosphate + 5-Carboxyamino-1-(5-phospho-D-ribosyl)imidazole (R07404, EC 6.3.4.18). Catalysed by 5-(carboxyamino)imidazole ribonucleotide synthase: PSR62_11555.
(7) 5-Carboxyamino-1-(5-phospho-D-ribosyl)imidazole <=> 1-(5-Phospho-D-ribosyl)-5-amino-4-imidazolecarboxylate (R07405, EC 5.4.99.18). Catalysed by 5-(carboxyamino)imidazole ribonucleotide mutase: purE (PSR62_11550).
(8) 1-(5-Phospho-D-ribosyl)-5-amino-4-imidazolecarboxylate <=> 1-(5'-Phosphoribosyl)-5-amino-4-(N-succinocarboxamide)-imidazole. ATP + 1-(5-Phospho-D-ribosyl)-5-amino-4-imidazolecarboxylate + L-Aspartate <=> ADP + Orthophosphate + 1-(5'-Phosphoribosyl)-5-amino-4-(N-succinocarboxamide)-imidazole (R04591, EC 6.3.2.6). Catalysed by phosphoribosylaminoimidazole-succinocarboxamide synthase: PSR62_24790.
(9) 1-(5'-Phosphoribosyl)-5-amino-4-(N-succinocarboxamide)-imidazole <=> 1-(5'-Phosphoribosyl)-5-amino-4-imidazolecarboxamide. 1-(5'-Phosphoribosyl)-5-amino-4-(N-succinocarboxamide)-imidazole <=> Fumarate + 1-(5'-Phosphoribosyl)-5-amino-4-imidazolecarboxamide (R04559, EC 4.3.2.2). Catalysed by adenylosuccinate lyase: purB (PSR62_06995).
(10) 1-(5'-Phosphoribosyl)-5-amino-4-imidazolecarboxamide => 1-(5'-Phosphoribosyl)-5-formamido-4-imidazolecarboxamide. 10-Formyltetrahydrofolate + 1-(5'-Phosphoribosyl)-5-amino-4-imidazolecarboxamide <=> Tetrahydrofolate + 1-(5'-Phosphoribosyl)-5-formamido-4-imidazolecarboxamide (R04560, EC 2.1.2.3). Catalysed by phosphoribosylaminoimidazolecarboxamide formyltransferase / IMP cyclohydrolase: purH (PSR62_03495).
(11) 1-(5'-Phosphoribosyl)-5-formamido-4-imidazolecarboxamide <=> IMP. IMP + H2O <=> 1-(5'-Phosphoribosyl)-5-formamido-4-imidazolecarboxamide (R01127, EC 3.5.4.10). Catalysed by phosphoribosylaminoimidazolecarboxamide formyltransferase / IMP cyclohydrolase: purH.

Guanine ribonucleotide biosynthesis, IMP => GDP,GTP (module M00050, complete in this genome):
(1) IMP => Xanthosine 5'-phosphate. IMP + NAD+ + H2O <=> Xanthosine 5'-phosphate + NADH + H+ (R01130, EC 1.1.1.205). Catalysed by IMP dehydrogenase: guaB (PSR62_25555).
(2) Xanthosine 5'-phosphate => GMP. ATP + Xanthosine 5'-phosphate + Ammonia <=> AMP + Diphosphate + GMP (R01230, EC 6.3.5.2). Catalysed by GMP synthase (glutamine-hydrolysing): guaA (PSR62_06940). Alternatively: ATP + Xanthosine 5'-phosphate + L-Glutamine + H2O <=> AMP + Diphosphate + GMP + L-Glutamate (R01231, EC 6.3.5.2). Catalysed by GMP synthase (glutamine-hydrolysing): guaA.
(3) GMP <=> GDP. ATP + GMP <=> ADP + GDP (R00332, EC 2.7.4.8). Catalysed by guanylate kinase: gmk (PSR62_09450).
(4) GDP <=> GTP. ATP + GDP <=> ADP + GTP (R00330, EC 2.7.4.6). Catalysed by nucleoside-diphosphate kinase: ndk (PSR62_25535).

Adenine ribonucleotide biosynthesis, IMP => ADP,ATP (module M00049, complete in this genome):
(1) IMP => N6-(1,2-Dicarboxyethyl)-AMP. GTP + IMP + L-Aspartate <=> GDP + Orthophosphate + N6-(1,2-Dicarboxyethyl)-AMP (R01135, EC 6.3.4.4). Catalysed by adenylosuccinate synthase: PSR62_23325.
(2) N6-(1,2-Dicarboxyethyl)-AMP => AMP. N6-(1,2-Dicarboxyethyl)-AMP <=> Fumarate + AMP (R01083, EC 4.3.2.2). Catalysed by adenylosuccinate lyase: purB.
(3) AMP <=> ADP. ATP + AMP <=> 2 ADP (R00127, EC 2.7.4.3). Catalysed by adenylate kinase: PSR62_06615, PSR62_07895, PSR62_21105.
(4) ADP <=> ATP. ATP + NDP <=> ADP + Nucleoside triphosphate (R00331, EC 2.7.4.6). Catalysed by nucleoside-diphosphate kinase: ndk.

Deoxyribonucleotide biosynthesis, ADP/GDP/CDP/UDP => dATP/dGTP/dCTP/dUTP (module M00053, partly present):
(1) ADP => dADP. dADP + Thioredoxin disulfide + H2O <=> Thioredoxin + ADP (R02017, EC 1.17.4.1). Catalysed by ribonucleoside-diphosphate reductase alpha chain: PSR62_23590.
(2) dADP <=> dATP. ATP + dADP <=> ADP + dATP (R01137, EC 2.7.4.6). Catalysed by nucleoside-diphosphate kinase: ndk.
(3) New starting compound: GDP => dGDP. dGDP + Thioredoxin disulfide + H2O <=> GDP + Thioredoxin (R02019, EC 1.17.4.1). Catalysed by ribonucleoside-diphosphate reductase alpha chain: PSR62_23590.
(4) dGDP <=> dGTP. ATP + dGDP <=> ADP + dGTP (R01857, EC 2.7.4.6). Catalysed by nucleoside-diphosphate kinase: ndk.
(5) New starting compound: CDP => dCDP. dCDP + Thioredoxin disulfide + H2O <=> Thioredoxin + CDP (R02024, EC 1.17.4.1). Catalysed by ribonucleoside-diphosphate reductase alpha chain: PSR62_23590.
(6) dCDP => dCTP. ATP + dCDP <=> ADP + dCTP (R02326, EC 2.7.4.6). Catalysed by nucleoside-diphosphate kinase: ndk.
(7) New starting compound: UDP => dUDP. dUDP + Thioredoxin disulfide + H2O <=> Thioredoxin + UDP (R02018, EC 1.17.4.1). Catalysed by ribonucleoside-diphosphate reductase alpha chain: PSR62_23590.
(8) dUDP => dUTP. ATP + dUDP <=> ADP + dUTP (R02331, EC 2.7.4.6). Catalysed by nucleoside-diphosphate kinase: ndk.

Guanine ribonucleotide degradation, GMP => Urate (module M00959, partly present):
(1) GMP => Guanosine. GMP + H2O <=> Guanosine + Orthophosphate (R01227, EC 3.1.3.5). Catalysed by 5'-nucleotidase: PSR62_05265; 5'/3'-nucleotidase: surE (PSR62_03170), surE (PSR62_03855).
(2) Guanosine <=> Guanine. Guanosine + Orthophosphate <=> Guanine + alpha-D-Ribose 1-phosphate (R02147, EC 2.4.2.1). Catalysed by purine-nucleoside phosphorylase: PSR62_10390, PSR62_13130; purine/pyrimidine-nucleoside phosphorylase: PSR62_14280.
(3) Guanine => Xanthine. Guanine + H2O <=> Xanthine + Ammonia (R01676, EC 3.5.4.3). Catalysed by guanine deaminase: PSR62_15365.
(4) Xanthine => Urate. Reaction R02103 or R02107.

Further reactions:
IMP => Inosine. IMP + H2O <=> Inosine + Orthophosphate (R01126, EC 3.1.3.5). Catalysed by 5'-nucleotidase: PSR62_05265; 5'/3'-nucleotidase: surE.
AMP => Adenosine. AMP + H2O <=> Adenosine + Orthophosphate (R00183, EC 3.1.3.5). Catalysed by 5'-nucleotidase: PSR62_05265; 5'/3'-nucleotidase: surE.
Inosine <=> Hypoxanthine. Inosine + Orthophosphate <=> Hypoxanthine + alpha-D-Ribose 1-phosphate (R01863, EC 2.4.2.1). Catalysed by purine-nucleoside phosphorylase: PSR62_10390, PSR62_13130; purine/pyrimidine-nucleoside phosphorylase: PSR62_14280.
D-Ribose 5-phosphate => 5-Phospho-alpha-D-ribose 1-diphosphate. ATP + D-Ribose 5-phosphate <=> AMP + 5-Phospho-alpha-D-ribose 1-diphosphate (R01049, EC 2.7.6.1). Catalysed by ribose-phosphate pyrophosphokinase: PSR62_09880.
1-(5'-Phosphoribosyl)-5-amino-4-imidazolecarboxamide <=> 5-Amino-4-imidazolecarboxyamide. 1-(5'-Phosphoribosyl)-5-amino-4-imidazolecarboxamide + Diphosphate <=> 5-Amino-4-imidazolecarboxyamide + 5-Phospho-alpha-D-ribose 1-diphosphate (R04378, EC 2.4.2.7). Catalysed by adenine phosphoribosyltransferase: PSR62_12170.
Hypoxanthine => IMP. IMP + Diphosphate <=> Hypoxanthine + 5-Phospho-alpha-D-ribose 1-diphosphate (R01132, EC 2.4.2.8). Catalysed by hypoxanthine phosphoribosyltransferase: hpt (PSR62_10555).
Adenine <=> Deoxyadenosine. Deoxyadenosine + Orthophosphate <=> Adenine + 2-Deoxy-D-ribose 1-phosphate (R02557, EC 2.4.2.1). Catalysed by purine-nucleoside phosphorylase: PSR62_10390, PSR62_13130.
dAMP <=> dADP. ATP + dAMP <=> ADP + dADP (R01547, EC 2.7.4.3). Catalysed by adenylate kinase: PSR62_06615, PSR62_07895, PSR62_21105.
dAMP <=> Deoxyadenosine. dAMP + H2O <=> Deoxyadenosine + Orthophosphate (R02088, EC 3.1.3.5). Catalysed by 5'-nucleotidase: PSR62_05265; 5'/3'-nucleotidase: surE.
Deoxyinosine <=> Hypoxanthine. Deoxyinosine + Orthophosphate <=> Hypoxanthine + 2-Deoxy-D-ribose 1-phosphate (R02748, EC 2.4.2.1). Catalysed by purine-nucleoside phosphorylase: PSR62_10390, PSR62_13130.
AMP <=> Adenine. AMP + Diphosphate <=> Adenine + 5-Phospho-alpha-D-ribose 1-diphosphate (R00190, EC 2.4.2.7). Catalysed by adenine phosphoribosyltransferase: PSR62_12170.
Adenosine <=> Adenine. Adenosine + Orthophosphate <=> Adenine + alpha-D-Ribose 1-phosphate (R01561, EC 2.4.2.1). Catalysed by purine-nucleoside phosphorylase: PSR62_10390, PSR62_13130; purine/pyrimidine-nucleoside phosphorylase: PSR62_14280.
Xanthine => Xanthosine 5'-phosphate. Xanthosine 5'-phosphate + Diphosphate <=> Xanthine + 5-Phospho-alpha-D-ribose 1-diphosphate (R02142, EC 2.4.2.8). Catalysed by hypoxanthine phosphoribosyltransferase: hpt.
Xanthosine 5'-phosphate => Xanthosine. Xanthosine 5'-phosphate + H2O <=> Xanthosine + Orthophosphate (R02719, EC 3.1.3.5). Catalysed by 5'-nucleotidase: PSR62_05265; 5'/3'-nucleotidase: surE.
Xanthosine <=> Xanthine. Xanthosine + Orthophosphate <=> Xanthine + alpha-D-Ribose 1-phosphate (R02297, EC 2.4.2.1). Catalysed by purine-nucleoside phosphorylase: PSR62_10390, PSR62_13130; purine/pyrimidine-nucleoside phosphorylase: PSR62_14280.
ATP => 3',5'-Cyclic AMP. ATP <=> 3',5'-Cyclic AMP + Diphosphate (R00089, EC 4.6.1.1). Catalysed by adenylate cyclase: PSR62_08085, PSR62_09700; adenylate cyclase, class 2: cyaB (PSR62_11115).
3',5'-Cyclic AMP => AMP. 3',5'-Cyclic AMP + H2O <=> AMP (R00191, EC 3.1.4.53). Catalysed by 3',5'-cyclic-AMP phosphodiesterase: PSR62_04260.
Guanine => GMP. GMP + Diphosphate <=> Guanine + 5-Phospho-alpha-D-ribose 1-diphosphate (R01229, EC 2.4.2.8). Catalysed by hypoxanthine phosphoribosyltransferase: hpt.
dGTP => dGMP. dGTP + H2O <=> dGMP + Diphosphate (R01855, EC 3.6.1.-). Catalysed by XTP/dITP diphosphohydrolase: rdgB (PSR62_13720).
dGMP <=> Deoxyguanosine. dGMP + H2O <=> Deoxyguanosine + Orthophosphate (R01968, EC 3.1.3.5). Catalysed by 5'-nucleotidase: PSR62_05265; 5'/3'-nucleotidase: surE.
dGMP <=> dGDP. ATP + dGMP <=> ADP + dGDP (R02090, EC 2.7.4.8). Catalysed by guanylate kinase: gmk.
N6-Succino-2-amino-2'-deoxyadenylate => dZMP. N6-Succino-2-amino-2'-deoxyadenylate <=> dZMP + Fumarate (R12851, EC 4.3.2.2). Catalysed by adenylosuccinate lyase: purB.
dZMP => dZDP. dZMP + ATP <=> dZDP + ADP (R12852, EC 2.7.4.8). Catalysed by guanylate kinase: gmk.
dZDP => dZTP. dZDP + ATP <=> dZTP + ADP (R12853, EC 2.7.4.6). Catalysed by nucleoside-diphosphate kinase: ndk.
Deoxyguanosine <=> Guanine. Deoxyguanosine + Orthophosphate <=> Guanine + 2-Deoxy-D-ribose 1-phosphate (R01969, EC 2.4.2.1). Catalysed by purine-nucleoside phosphorylase: PSR62_10390, PSR62_13130.
dGTP => Deoxyguanosine. dGTP + H2O <=> Deoxyguanosine + Triphosphate (R01856, EC 3.1.5.1). Catalysed by dGTPase: dgt (PSR62_21270).
Guanosine 3'-diphosphate 5'-triphosphate <=> Guanosine 3',5'-bis(diphosphate). Guanosine 3'-diphosphate 5'-triphosphate + H2O <=> Guanosine 3',5'-bis(diphosphate) + Orthophosphate (R03409, EC 3.6.1.11, 3.6.1.40). Catalysed by exopolyphosphatase / guanosine-5'-triphosphate,3'-diphosphate pyrophosphatase: PSR62_25005.
GTP => 3',5'-Cyclic GMP. GTP <=> 3',5'-Cyclic GMP + Diphosphate (R00434, EC 4.6.1.1). Catalysed by adenylate cyclase: PSR62_08085, PSR62_09700; adenylate cyclase, class 2: cyaB.
IDP <=> ITP. ATP + IDP <=> ADP + ITP (R00722, EC 2.7.4.6). Catalysed by nucleoside-diphosphate kinase: ndk.
ITP => IMP. ITP + H2O <=> IMP + Diphosphate (R00720, EC 3.6.1.66). Catalysed by XTP/dITP diphosphohydrolase: rdgB.
ADP-ribose => D-Ribose 5-phosphate. ADP-ribose + H2O <=> AMP + D-Ribose 5-phosphate (R01054, EC 3.6.1.13, 3.6.1.-). Catalysed by ADP-ribose diphosphatase: PSR62_11150.
alpha-D-Ribose 1-phosphate <=> D-Ribose 5-phosphate (R01057, EC 5.4.2.2). Catalysed by phosphoglucomutase: PSR62_11690.
XTP => Xanthosine 5'-phosphate. XTP + H2O <=> Xanthosine 5'-phosphate + Diphosphate (R02720, EC 3.6.1.66). Catalysed by XTP/dITP diphosphohydrolase: rdgB.
dIDP <=> dITP. ATP + dIDP <=> ADP + dITP (R03530, EC 2.7.4.6). Catalysed by nucleoside-diphosphate kinase: ndk.
dITP => 2'-Deoxyinosine 5'-phosphate. dITP + H2O <=> 2'-Deoxyinosine 5'-phosphate + Diphosphate (R03531, EC 3.6.1.66). Catalysed by XTP/dITP diphosphohydrolase: rdgB.
2',3'-Cyclic AMP => 3'-AMP. 2',3'-Cyclic AMP + H2O <=> 3'-AMP (R03537, EC 3.1.4.16). Catalysed by 2',3'-cyclic-nucleotide 2'-phosphodiesterase: PSR62_19525.
3'-AMP => Adenosine. 3'-AMP + H2O <=> Adenosine + Orthophosphate (R01562, EC 3.1.3.6). Catalysed by 5'/3'-nucleotidase: surE.
2',3'-Cyclic GMP => Guanosine 3'-phosphate. 2',3'-Cyclic GMP + H2O <=> Guanosine 3'-phosphate (R05135, EC 3.1.4.16). Catalysed by 2',3'-cyclic-nucleotide 2'-phosphodiesterase: PSR62_19525.
Guanosine 3'-phosphate => Guanosine. Guanosine 3'-phosphate + H2O <=> Guanosine + Orthophosphate (R02148, EC 3.1.3.6). Catalysed by 5'/3'-nucleotidase: surE.
Sulfate => Adenylyl sulfate. ATP + Sulfate <=> Diphosphate + Adenylyl sulfate (R00529, EC 2.7.7.4). Catalysed by bifunctional enzyme CysN/CysC: cysN (PSR62_07690); sulfate adenylyltransferase subunit 2: cysD (PSR62_07685).
Adenylyl sulfate => 3'-Phosphoadenylyl sulfate. ATP + Adenylyl sulfate <=> ADP + 3'-Phosphoadenylyl sulfate (R00509, EC 2.7.1.25). Catalysed by adenylylsulfate kinase: cysC (PSR62_11720); bifunctional enzyme CysN/CysC: cysN.

Modules complete in this genome:
De novo purine biosynthesis, PRPP + glutamine => IMP (M00048)
Adenine ribonucleotide biosynthesis, IMP => ADP,ATP (M00049)
Guanine ribonucleotide biosynthesis, IMP => GDP,GTP (M00050)
PRPP biosynthesis, ribose-5P => PRPP (M00005)
